Protein modification > phosphorylation > STE protein kinase superfamily > protein kinase (MAP4K)
Sequoiadendron giganteum, MapMan bin assignment (PLAZA 5.0)

Identifier: 18.4.2.3
Parent bin: Protein modification > phosphorylation > STE protein kinase superfamily

Genes assigned to this bin (5):
SEGI_05025, SEGI_15361, SEGI_26543, SEGI_28911, SEGI_34787
